Folate biosynthesis in Thermogemmatispora onikobensis NBRC 111776
Subsystem of EMBL GEMs Thermogemmatispora onikobensis NBRC 111776, a genome-scale metabolic model of Thermogemmatispora onikobensis NBRC 111776. It holds 3 reactions and 2 genes.
The model file names no subsystems; reactions are grouped by the subsystem or pathway that their identifiers have in BiGG, VMH, KEGG or MetaCyc, so a group may be only a fragment of its pathway.

reaction | equation | compartment | EC | gene rule | PMID
DHNPA_1: Dihydroneopterin aldolase | Dihydroneopterin -> Glycolaldehyde + 2 Amino 4 hydroxy 6 hydroxymethyl 7 8 dihydropteridine | cytosol | - | WP_069805597.1 | -
DHPS: Dihydropteroate synthase | 4-Aminobenzoate + 2 Amino 4 hydroxy 6 hydroxymethyl 7 8 dihydropteridine -> Dihydropteroate + H2O | cytosol | - | WP_069804712.1 | -
PABB | Chorismate + Ammonium -> 4-amino-4-deoxychorismate + H2O | cytosol | 2.6.1.85 | - | -

Genes: WP_069805597.1, WP_069804712.1